Pyridoxal phosphate biosynthesis in Fructobacillus americanaquae KI3 B9

Genome GCF_024029775.1 (Bacilli); 2 of 8 orthologous groups present.

- PdxB, 4-phosphoerythronate dehydrogenase (COG1052; EC 1.1.1.290): M3M36_RS02415 (WP_252774264.1, 331 aa), M3M36_RS02420 (WP_252774265.1, 331 aa)
- SNZ2, Pyridoxal 5'-phosphate synthase subunit PdxT (glutamine amidotransferase) (COG0311; EC 4.3.3.6): M3M36_RS01910 (WP_252774177.1, 185 aa)
Not found in this genome: dxs (COG1154), pdxA (COG1995), pdxJ (COG0854), pdxK (COG2240), pdxH (COG0259), SNZ1 (COG0214)
